DIBOA-glucoside biosynthesis

Organism: Zea mays Ms71
Source: MaizeGDB_E2P2_Ms71 E2P2 pathway table (computationally predicted pathway/genome database)

Identifier: PWY-6949
Synonyms: DIBOA biosynthesis; DIBOA-Glc biosynthesis
Pathway class: Phytoalexin Biosynthesis
Linked pathways: DIMBOA-glucoside biosynthesis
Expected taxonomic range: Magnoliopsida
Expected taxonomic range: Magnoliopsida
References: PMID 11556781, 10385992, 12620350, 9235894, 18192444, 19577780, 10804466, 12239364

Summary (from the reference record of this pathway):
General Background Benzoxazinoids were identified in the early 1960s as secondary metabolites of the grasses (including the major agricultural crops maize (Zea mays), wheat (Triticum aestivum), and rye (Secale cereale)) that function as natural pesticides and exhibit allelopathic properties [PMID 10804466]. Benzoxazinoids are synthesized in two subfamilies of the Poaceae and sporadically in single species of the dicots [PMID 19577780]. They play an important role in defense against pests such as insects, pathogenic fungi and bacteria. The most common benzoxazinoids are DIBOA and DIMBOA. Since the aglycone benzoxazinoids are autotoxic, they are stored in glucosylated forms that have reduced chemical reactivity [PMID 10804466]. The glucosides are stored in the vacuoles [PMID 12239364]. This allows the plants to store the toxic compounds in anticipation of pathogen attacks, prompting the suggestion to name these compounds "phytoanticipins". About This Pathway The synthesis of benzoxazinoids starts with the cleavage of indole-3-glycerol phosphate (an intermediate in tryptophan biosynthesis) to form indole. Indole is a volatile compound and can be used, in conjunction with several terpenoids, to form cocktails of volatile products that are used in parasitic defense [PMID 11556781]. However, indole can be directed to the pathway described here, where is it converted into benzoxazinoids by a series of cytochrome P450-dependent monooxygenases. In successive reactions catalyzed by Bx2, Bx3, Bx4 and Bx5 four oxygen atoms are introduced into the indole moiety, producing DIBOA, whichis glucosylated by the enzymes Bx8 and Bx9, forming DIBOA-β-D-glucoside. DIBOA is the main benzoxazinoid in barley. Some plants, like maize, continue by modifying DIBOA-β-D-glucoside into DIMBOA-β-D-glucoside. This is described in pathway DIMBOA-glucoside biosynthesis.

Reactions in order:
1. (1S,2R)-1-C-(indol-3-yl)glycerol 3-phosphate => indole + D-glyceraldehyde 3-phosphate (EC 4.1.2.8; RXN0-2381)
   enzyme: indole-3-glycerol-phosphate lyase, encoded by Zm00035ab062190, Zm00035ab062200, Zm00035ab170730, Zm00035ab312980
2. indole + dioxygen + a reduced [NADPH-hemoprotein reductase] => indolin-2-one + an oxidized [NADPH-hemoprotein reductase] + H2O (EC 1.14.14.153; RXN-6681)
   no enzyme is linked to this step in the database
3. indolin-2-one + dioxygen + a reduced [NADPH-hemoprotein reductase] => 3-hydroxyindolin-2-one + an oxidized [NADPH-hemoprotein reductase] + H2O (EC 1.14.14.157; RXN-6682)
   no enzyme is linked to this step in the database
4. 3-hydroxyindolin-2-one + dioxygen + a reduced [NADPH-hemoprotein reductase] => HBOA + an oxidized [NADPH-hemoprotein reductase] + H2O (EC 1.14.14.109; RXN-6683)
   no enzyme is linked to this step in the database
5. HBOA + dioxygen + a reduced [NADPH-hemoprotein reductase] => DIBOA + an oxidized [NADPH-hemoprotein reductase] + H2O + H+ (EC 1.14.14.110; RXN-6684)
   no enzyme is linked to this step in the database
6. UDP-α-D-glucose + DIBOA => DIBOA-β-D-glucoside + UDP (EC 2.4.1.202; RXN-7021)
   enzyme: 2,4-dihydroxy-7-methoxy-2H-1,4-benzoxazin-3(4H)-one 2-D-glucosyltransferase, encoded by Zm00035ab034310, Zm00035ab064280, Zm00035ab078940, Zm00035ab093220, Zm00035ab097630, Zm00035ab099380, Zm00035ab170720, Zm00035ab221510, Zm00035ab315440, Zm00035ab315460, Zm00035ab315490, Zm00035ab315520, Zm00035ab315530, Zm00035ab315590

Genes (18): Zm00035ab062190, Zm00035ab062200, Zm00035ab170730, Zm00035ab312980, Zm00035ab034310, Zm00035ab064280, Zm00035ab078940, Zm00035ab093220, Zm00035ab097630, Zm00035ab099380, Zm00035ab170720, Zm00035ab221510, Zm00035ab315440, Zm00035ab315460, Zm00035ab315490, Zm00035ab315520, Zm00035ab315530, Zm00035ab315590
